Organism: Trichococcus palustris. Proteins placed by automatic annotation (unreviewed entries).

Sub-pathway: L-histidine from 5-phospho-alpha-D-ribose 1-diphosphate
Step 1 of 9: ATP phosphoribosyltransferase (EC 2.4.2.17). Genes: Tpal_1322 (A0A143YK21)
  1-(5-phospho-beta-D-ribosyl)-ATP + diphosphate = 5-phospho-alpha-D-ribose 1-diphosphate + ATP [RHEA:18473]
Step 3 of 9: phosphoribosyl-AMP cyclohydrolase (EC 3.5.4.19); phosphoribosyl-ATP diphosphatase (EC 3.6.1.31). Genes: hisI (Tpal_1329, A0A143YKW9)
  1-(5-phospho-beta-D-ribosyl)-5'-AMP + H2O = 1-(5-phospho-beta-D-ribosyl)-5-[(5-phospho-beta-D-ribosylamino)methylideneamino]imidazole-4-carboxamide [RHEA:20049]
  1-(5-phospho-beta-D-ribosyl)-ATP + H2O = 1-(5-phospho-beta-D-ribosyl)-5'-AMP + diphosphate + H(+) [RHEA:22828]
Step 4 of 9: 1-(5-phosphoribosyl)-5-[(5-phosphoribosylamino)methylideneamino]imidazole-4-carboxamide isomerase (EC 5.3.1.16). Genes: hisA (Tpal_1327, A0A143YHL8)
  1-(5-phospho-beta-D-ribosyl)-5-[(5-phospho-beta-D-ribosylamino)methylideneamino]imidazole-4-carboxamide = 5-[(5-phospho-1-deoxy-D-ribulos-1-ylimino)methylamino]-1-(5-phospho-beta-D-ribosyl)imidazole-4-carboxamide [RHEA:15469]
Step 5 of 9: imidazole glycerol-phosphate synthase (EC 4.3.2.10). Genes: hisF (Tpal_1328, A0A143YMF7)
  5-[(5-phospho-1-deoxy-D-ribulos-1-ylimino)methylamino]-1-(5-phospho-beta-D-ribosyl)imidazole-4-carboxamide + L-glutamine = D-erythro-1-(imidazol-4-yl)glycerol 3-phosphate + 5-amino-1-(5-phospho-beta-D-ribosyl)imidazole-4-carboxamide + L-glutamate + H(+) [RHEA:24793]
Step 5 of 9: imidazole glycerol-phosphate synthase (EC 4.3.2.10); glutaminase (EC 3.5.1.2). Genes: hisH (Tpal_1326, A0A143YHI7)
  5-[(5-phospho-1-deoxy-D-ribulos-1-ylimino)methylamino]-1-(5-phospho-beta-D-ribosyl)imidazole-4-carboxamide + L-glutamine = D-erythro-1-(imidazol-4-yl)glycerol 3-phosphate + 5-amino-1-(5-phospho-beta-D-ribosyl)imidazole-4-carboxamide + L-glutamate + H(+) [RHEA:24793]
  L-glutamine + H2O = L-glutamate + NH4(+) [RHEA:15889]
Step 6 of 9: imidazoleglycerol-phosphate dehydratase (EC 4.2.1.19). Genes: hisB (Tpal_1325, A0A143YK35)
  D-erythro-1-(imidazol-4-yl)glycerol 3-phosphate = 3-(imidazol-4-yl)-2-oxopropyl phosphate + H2O [RHEA:11040]
Step 8 of 9: histidinol-phosphatase (EC 3.1.3.15). Genes: Tpal_1320 (A0A143YKI8)
  L-histidinol phosphate + H2O = L-histidinol + phosphate [RHEA:14465]
Step 9 of 9: histidinol dehydrogenase (EC 1.1.1.23). Genes: hisD (Tpal_1323, A0A143YJI1)
  L-histidinol + 2 NAD(+) + H2O = L-histidine + 2 NADH + 3 H(+) [RHEA:20641]

Pathway: L-histidine biosynthesis (amino-acid biosynthesis) in Trichococcus palustris.
